Ent-kaurene biosynthesis

Organism: Citrus clementina
Source: Plant Reactome R-CCL-1119348; GO: ent-kaurene biosynthetic process (GO:0033332)

Inferred computationally, by protein orthology, from the curated rice pathway; names of forms and residue numbers follow that pathway's proteins.

Parent pathway: Secondary metabolism

Steps in order:

1. ent-copalyl diphosphate synthase
Reaction: geranylgeranyl diphosphate => ent-copalyl diphosphate
Takes place in: plastid stroma
Catalysed by: Homologues of ent-kaurene synthase [chloroplast], ent-copalyl diphosphate synthase activity (EC 5.5.1.13)
Where:
  geranylgeranyl diphosphate = 2-trans,6-trans,10-trans-geranylgeranyl diphosphate
  ent-copalyl diphosphate = 5beta,9alpha,10alpha-labda-8(20),13-dien-15-yl diphosphate
  Homologues of ent-kaurene synthase = any of CICLE_v10023706mg, LOC18046882
Next: step 2

2. Ent-kaurene synthase
Reaction: ent-copalyl diphosphate [plastid stroma] => PPi [chloroplast] + ent-kaur-16-ene [plastid stroma]
Catalysed by: LOC18031903 [chloroplast], ent-kaurene synthase activity (EC 4.2.3.19)
Where:
  ent-kaur-16-ene = ent-kaurene

Genes (3): CICLE_v10023706mg, LOC18031903, LOC18046882